Organism: Spirodela polyrhiza
Source: SpirodelaCyc enzyme list, placed on PMN pathways by enzyme name (computationally predicted pathway/genome database)

Steps:
1. H2O + adenosine => D-ribofuranose + adenine (EC 3.2.2.7)
   enzyme: adenosine nucleosidase, encoded by SPIPO3G0045700
2. adenine + 5-phospho-α-D-ribose 1-diphosphate => AMP + diphosphate (EC 2.4.2.7)
   enzyme: adenine phosphoribosyltransferase, encoded by SPIPO2G0097700, SPIPO13G0000300, SPIPO10G0052600, SPIPO10G0051400, SPIPO1G0085700

Genes (6): SPIPO3G0045700, SPIPO2G0097700, SPIPO13G0000300, SPIPO10G0052600, SPIPO10G0051400, SPIPO1G0085700

This is the pathway adenine and adenosine salvage II

Identifier: PWY-6605
Synonyms: adenosine nucleosides salvage II
Pathway class: Adenine and Adenosine Salvage
Linked pathways: adenosine -> adenosine nucleotides degradation II
Evidence in the reference record: experimental

Summary (from the reference record of this pathway):
Adenosine nucleotides can be synthesized de novo. In that route AMP (AMP) is synthesized via inosine-5'-phosphate (IMP) and adenylo-succinate, which is converted to AMP by the action of adenylosuccinate lyase (see adenosine nucleotides de novo biosynthesis). Note that the free base adenine or the ribonucleoside adenosine are not produced via the de novo pathway. Many organisms can also recycle adenosine nucleotides by a combination of degradation and salvage pathways. The degradation pathways are responsible for the conversion of the nucleotides to the nucleoside (adenosine) and free base form (adenine), and further degradation to compounds that can be catabolized to basic building blocks (for example, see adenosine nucleotides degradation II). The pathway described here is found in both prokaryotic and eukaryotic organisms. In it the purine nucleoside is first hydrolyzed to ribose and an adenine base by nucleoside hydrolases. The bases are then converted to the mononucleotide form AMP by adenine-guanine phosphoribosyltransferase, which utilizes 5-phospho-α-D-ribose 1-diphosphate. The pathway has been described in both prokaryotes [PMID 4328693, 11027694] and green plants [PMID 861230, 12010467]. Other routes from adenosine to AMP are described in adenine and adenosine salvage I and adenine and adenosine salvage VI.
